Glycogen metabolism in Hassallia byssoidea VB512170

Class: Glycan biosynthesis. Proteins placed by automatic annotation (unreviewed entries).

Other members. Genes: PI95_005070 (A0A846H5P0)
